Spermidine biosynthesis in Pseudomonas deceptionensis

Class: Amine and polyamine biosynthesis. Proteins placed by automatic annotation (unreviewed entries).

Sub-pathway: spermidine from putrescine
Step 1 of 1: spermidine synthase (EC 2.5.1.16). Genes: speE (SAMN04489800_3915, A0A0J6G9U3)
  S-adenosyl 3-(methylsulfanyl)propylamine + putrescine = S-methyl-5'-thioadenosine + spermidine + H(+) [RHEA:12721]
